Coenzyme metabolism > iron-sulfur cluster assembly machinery > mitochondrial ISC system
Schrenkiella parvula, MapMan bin assignment (PLAZA 5.0)

Identifier: 7.11.2
Parent bin: Coenzyme metabolism > iron-sulfur cluster assembly machinery
Child terms with annotated genes: Coenzyme metabolism > iron-sulfur cluster assembly machinery > mitochondrial ISC system > assembly phase (7); Coenzyme metabolism > iron-sulfur cluster assembly machinery > mitochondrial ISC system > transfer phase (8); Coenzyme metabolism > iron-sulfur cluster assembly machinery > mitochondrial ISC system > export machinery (3)

Coenzyme metabolism > iron-sulfur cluster assembly machinery > mitochondrial ISC system > assembly phase (7):
Sp2g24450, Sp2g28820, Sp6g03280, Sp6g03630, Sp7g19170, Sp7g20350, Sp7g30130

Coenzyme metabolism > iron-sulfur cluster assembly machinery > mitochondrial ISC system > transfer phase (8):
Sp1g38060 Sp3g18970 Sp3g30040 Sp6g05370 Sp6g33780 Sp6g36440 Sp7g18120 Sp7g35550

Coenzyme metabolism > iron-sulfur cluster assembly machinery > mitochondrial ISC system > export machinery (3):
- Sp6g19930
- Sp1g36760
- Sp7g26600
